Organism: Marilutibacter alkalisoli. Proteins placed by automatic annotation (unreviewed entries).

Member: lipid IVA 3-deoxy-D-manno-octulosonic acid transferase (EC 2.4.99.12). Genes: FKV23_02475 (A0A514BNZ2)
  lipid IVA (E. coli) + CMP-3-deoxy-beta-D-manno-octulosonate = alpha-Kdo-(2->6)-lipid IVA (E. coli) + CMP + H(+) [RHEA:28066]
Member: 3-deoxy-D-manno-octulosonic acid kinase (EC 2.7.1.166). Genes: kdkA (FKV23_10930, A0A514BU23)
  an alpha-Kdo-(2->6)-lipid IVA + ATP = a 4-O-phospho-alpha-Kdo-(2->6)-lipid IVA + ADP + H(+) [RHEA:74271]

Pathway: LPS core biosynthesis (bacterial outer membrane biogenesis) in Marilutibacter alkalisoli.
